Exopolysaccharide biosynthesis - Hymenobacter swuensis
KEGG pathway hsw00543
Organism: Hymenobacter swuensis (Prokaryotes > Bacteria > Bacteroidota > Hymenobacter)
Derived from the reference map by orthology, which does not show that the pathway is active here.
Class: Metabolism > Glycan biosynthesis and metabolism

[Genes]
Hsw_0269: glycosyltransferase/acetylmuramyl pentapeptide phosphotransferase [K02851; EC 2.7.8.33, 2.7.8.35]
Hsw_2243: hypothetical protein [K19294]
Hsw_0787: serine O-acetyltransferase [K00640; EC 2.3.1.30]
